Organism: Magnolia biondii
Source: MapMan bin assignment (PLAZA 5.0)

Genes assigned to this bin (1):
- MBI16_g31793_MAGBIO

MapMan bin: Protein modification > lipidation > glycophosphatidylinositol (GPI) anchor addition > GPI pre-assembly > GPI N-acetylglucosamine transferase complex > component PIG-Q
Identifier: 18.3.4.1.1.5
Parent bin: Protein modification > lipidation > glycophosphatidylinositol (GPI) anchor addition > GPI pre-assembly > GPI N-acetylglucosamine transferase complex
